Polypeptide chain elongation in Hymenobacter roseosalivarius DSM 11622

Class: Protein biosynthesis. Proteins placed by automatic annotation (unreviewed entries).

Other members. Genes: efp (SAMN00120144_1989, A0A1W1W421)
